Organism: Martelella lutilitoris. Proteins placed by automatic annotation (unreviewed entries).

Sub-pathway: XMP from xanthine
Step 1 of 1: xanthine phosphoribosyltransferase (EC 2.4.2.22); hypoxanthine phosphoribosyltransferase (EC 2.4.2.8). Genes: gpt (FF124_19450, A0A5C4JKQ4)
  XMP + diphosphate = xanthine + 5-phospho-alpha-D-ribose 1-diphosphate [RHEA:10800]
  GMP + diphosphate = guanine + 5-phospho-alpha-D-ribose 1-diphosphate [RHEA:25424]
  IMP + diphosphate = hypoxanthine + 5-phospho-alpha-D-ribose 1-diphosphate [RHEA:17973]

Pathway: XMP biosynthesis via salvage pathway (purine metabolism) in Martelella lutilitoris.
